Organism: Winogradskyella flava. Proteins placed by automatic annotation (unreviewed entries).

Sub-pathway: N(2)-acetyl-L-ornithine from L-glutamate
Step 2 of 4: acetylglutamate kinase (EC 2.7.2.8). Genes: argB (H7F21_04860, A0A842IP24)
  N-acetyl-L-glutamate + ATP = N-acetyl-L-glutamyl 5-phosphate + ADP [RHEA:14629]
Step 3 of 4: N-acetyl-gamma-glutamyl-phosphate reductase (EC 1.2.1.38). Genes: argC (H7F21_04880, A0A842IQD8)
  N-acetyl-L-glutamate 5-semialdehyde + phosphate + NADP(+) = N-acetyl-L-glutamyl 5-phosphate + NADPH + H(+) [RHEA:21588]

Sub-pathway: carbamoyl phosphate from bicarbonate
Step 1 of 1: carbamoyl-phosphate synthase (glutamine-hydrolyzing) (EC 6.3.5.5). Genes: carA (H7F21_16090, A0A842IZD8)
  hydrogencarbonate + L-glutamine + 2 ATP + H2O = carbamoyl phosphate + L-glutamate + 2 ADP + phosphate + 2 H(+) [RHEA:18633]
  L-glutamine + H2O = L-glutamate + NH4(+) [RHEA:15889]

Sub-pathway: L-arginine from L-ornithine and carbamoyl phosphate
Step 3 of 3: argininosuccinate lyase (EC 4.3.2.1). Genes: argH (H7F21_04850, A0A842IRJ9)
  2-(N(omega)-L-arginino)succinate = fumarate + L-arginine [RHEA:24020]

Not placed at a step:
Member: N-succinylornithine carbamoyltransferase (EC 2.1.3.11). Genes: argF' (H7F21_04865, A0A842IRG2)
  N(2)-succinyl-L-ornithine + carbamoyl phosphate = N(2)-succinyl-L-citrulline + phosphate + H(+) [RHEA:25884]
Other members. Genes: H7F21_04885 (A0A842IN51)

Pathway: L-arginine biosynthesis (amino-acid biosynthesis) in Winogradskyella flava.
